L-phenylalanine degradation in Aspergillus brasiliensis CBS 101740

Class: Amino-acid degradation. Proteins placed by automatic annotation (unreviewed entries).

Sub-pathway: acetoacetate and fumarate from L-phenylalanine
Step 6 of 6: fumarylacetoacetase (EC 3.7.1.2). Genes: ASPBRDRAFT_44025 (A0A1L9UHK5), ASPBRDRAFT_117797 (A0A1L9UW95), ASPBRDRAFT_25267 (A0A1L9V109)
  4-fumarylacetoacetate + H2O = acetoacetate + fumarate + H(+) [RHEA:10244]

Not placed at a step:
Other members. Genes: ASPBRDRAFT_179754 (A0A1L9UI56), ASPBRDRAFT_193803 (A0A1L9UTR2), ASPBRDRAFT_166322 (A0A1L9V0V9), ASPBRDRAFT_114442 (A0A1L9V129), ASPBRDRAFT_112616 (A0A1L9V134)
